Siroheme biosynthesis in Yoonia tamlensis

Class: Porphyrin-containing compound metabolism. Proteins placed by automatic annotation (unreviewed entries).

Sub-pathway: sirohydrochlorin from precorrin-2
Step 1 of 1: precorrin-2 dehydrogenase (EC 1.3.1.76). Genes: SAMN04488005_0579 (A0A1I6FVP0), SAMN04488005_1029 (A0A1I6G3R8)
  precorrin-2 + NAD(+) = sirohydrochlorin + NADH + 2 H(+) [RHEA:15613]

Not placed at a step:
Other members. Genes: SAMN04488005_1171 (A0A1I6G717)
